# Bacterial secretion system - Citrobacter werkmanii
KEGG pathway cwe03070
Organism: Citrobacter werkmanii (Prokaryotes > Bacteria > Enterobacteria > Citrobacter)
The steps and any description are KEGG's general ones. This genome's genes are matched to them by orthology.
Class: Environmental Information Processing > Membrane transport

[Genes]
* CO701_01340: outer membrane channel protein TolC [K12340]
* secD (CO701_16705): protein translocase subunit SecD [K03072]
* secF (CO701_16700): protein translocase subunit SecF [K03074]
* CO701_20790: protein translocase subunit SecE [K03073]
* CO701_00650: preprotein translocase subunit SecG [K03075]
* CO701_24170: preprotein translocase subunit SecY [K03076]
* CO701_16710: preprotein translocase subunit YajC [K03210]
* CO701_22150: membrane protein insertase YidC [K03217]
* CO701_17915: preprotein translocase subunit SecA [K03070; EC 7.4.2.8]
* CO701_17920: secA regulator SecM [K13301]
* CO701_23455: signal recognition particle-docking protein FtsY [K03110]
* CO701_22755: protein-export chaperone SecB [K03071]
* CO701_04780: signal recognition particle protein [K03106; EC 3.6.5.4]
* CO701_21585: Sec-independent protein translocase protein TatA [K03116]
* CO701_21580: twin-arginine translocase subunit TatB [K03117]
* tatC (CO701_21575): twin-arginine translocase subunit TatC [K03118]
* CO701_15640: twin-arginine translocase subunit TatE [K03425]
* CO701_20165: type VI secretion system tip protein VgrG [K11904]
* CO701_01640: type VI secretion system tip protein VgrG [K11904]
* CO701_21055: type VI secretion system tube protein Hcp [K11903]
* CO701_06885: type VI secretion system tube protein Hcp [K11903]
* CO701_07340: type VI secretion system tube protein Hcp [K11903]
* CO701_18810: type VI secretion system tube protein Hcp [K11903]
* CO701_01605: type VI secretion system tube protein Hcp [K11903]
* CO701_01715: type VI secretion system lipoprotein TssJ [K11906]
* CO701_01695: type VI secretion protein VasK [K11891]
* CO701_01595: type VI secretion system protein ImpK [K11892]
* clpV (CO701_01610): type VI secretion system ATPase TssH [K11907]
* CO701_02285: VWA domain-containing protein [K11912; EC 2.7.11.1]
